Organism: Rattus norvegicus (translated from human by orthology)

Regulation collected from pathway and interaction resources:
- E2f4 regulates transcription of [this gene product] [HTRIdb; PMID 17531812]

Target: Krtap3-1
Identifier: D3ZZR8